Organism: Marinobacter panjinensis. Proteins placed by automatic annotation (unreviewed entries).

Member: ethanolamine ammonia-lyase (EC 4.3.1.7). Genes: eutB (FDP08_18585, A0A4U6QUJ9), eutC (FDP08_18590, A0A4U6QVY9)
  ethanolamine = acetaldehyde + NH4(+) [RHEA:15313]

Pathway: ethanolamine degradation (amine and polyamine degradation) in Marinobacter panjinensis.
